L-threonine degradation via oxydo-reductase pathway in Gleimia coleocanis DSM 15436

Class: Amino-acid degradation. Proteins placed by automatic annotation (unreviewed entries).

Sub-pathway: glycine from L-threonine
Step 1 of 2: L-threonine 3-dehydrogenase (EC 1.1.1.103). Genes: tdh (HMPREF0044_1410, C0W1X0)
  L-threonine + NAD(+) = (2S)-2-amino-3-oxobutanoate + NADH + H(+) [RHEA:13161]
Step 2 of 2: glycine C-acetyltransferase (EC 2.3.1.29). Genes: kbl (HMPREF0044_1409, C0W1W9)
  glycine + acetyl-CoA = (2S)-2-amino-3-oxobutanoate + CoA [RHEA:20736]
